Solute transport > carrier-mediated transport > APC superfamily > SulP family
Oryza brachyantha, MapMan bin assignment (PLAZA 5.0)

Identifier: 24.2.3.1
Parent bin: Solute transport > carrier-mediated transport > APC superfamily
Child terms with annotated genes: Solute transport > carrier-mediated transport > APC superfamily > SulP family > sulfate transporter (SULTR) (13); Solute transport > carrier-mediated transport > APC superfamily > SulP family > molybdate transporter (MOT) (2)

Solute transport > carrier-mediated transport > APC superfamily > SulP family > sulfate transporter (SULTR) (13):
LOC102704912, OB03G17190, OB01G38010, OB01G31000, LOC102713072, LOC102701648, OB03G14620, LOC102715054, LOC102701271, LOC102715100, OB03G14630, LOC102701897, LOC102701425

Solute transport > carrier-mediated transport > APC superfamily > SulP family > molybdate transporter (MOT) (2):
- OB08G10150
- LOC102705670 (molybdate transporter 2)
